Arginine and proline metabolism - Wolbachia pipientis
KEGG pathway wpp00330
Organism: Wolbachia pipientis (Prokaryotes > Bacteria > Alphaproteobacteria > Wolbachia)
The steps and any description are KEGG's general ones. This genome's genes are matched to them by orthology.
Class: Metabolism > Amino acid metabolism

Proline degradation, proline => glutamate (module M00970, complete in this genome)
1) L-Proline => (S)-1-Pyrroline-5-carboxylate. L-Proline + Quinone <=> (S)-1-Pyrroline-5-carboxylate + Hydroquinone (R01253, EC 1.5.5.2). Catalysed by RHH-type transcriptional regulator, proline utilization regulon repressor / proline dehydrogenase / delta 1-pyrroline-5-carboxylate dehydrogenase: DEJ70_05555.
2) (S)-1-Pyrroline-5-carboxylate <=> L-Glutamate 5-semialdehyde. L-Glutamate 5-semialdehyde <=> (S)-1-Pyrroline-5-carboxylate + H2O (R03314). Non-enzymatic.
3) L-Glutamate 5-semialdehyde => L-Glutamate. L-Glutamate 5-semialdehyde + NADP+ + H2O <=> L-Glutamate + NADPH + H+ (R13148, EC 1.2.1.88). Catalysed by RHH-type transcriptional regulator, proline utilization regulon repressor / proline dehydrogenase / delta 1-pyrroline-5-carboxylate dehydrogenase: DEJ70_05555.

Further reactions
N4-Acetylaminobutanal => 4-Acetamidobutanoate. N4-Acetylaminobutanal + NAD+ + H2O <=> 4-Acetamidobutanoate + NADH + H+ (R05050, EC 1.2.1.3). Catalysed by aldehyde dehydrogenase (NAD+): DEJ70_00305.
4-Aminobutyraldehyde => 4-Aminobutanoate. 4-Aminobutyraldehyde + NADP+ + H2O <=> 4-Aminobutanoate + NADPH + H+ (R01986, EC 1.2.1.3). Catalysed by aldehyde dehydrogenase (NAD+): DEJ70_00305.
4-Aminobutyraldehyde => 4-Aminobutanoate. 4-Aminobutyraldehyde + NAD+ + H2O <=> 4-Aminobutanoate + NADH + H+ (R02549, EC 1.2.1.3). Catalysed by aldehyde dehydrogenase (NAD+): DEJ70_00305.
L-Glutamate 5-semialdehyde => L-Glutamate. L-Glutamate 5-semialdehyde + NAD+ + H2O <=> L-Glutamate + NADH + H+ (R00245, EC 1.2.1.88). Catalysed by RHH-type transcriptional regulator, proline utilization regulon repressor / proline dehydrogenase / delta 1-pyrroline-5-carboxylate dehydrogenase: DEJ70_05555.
(S)-1-Pyrroline-5-carboxylate => L-Glutamate. (S)-1-Pyrroline-5-carboxylate + NAD+ + 2 H2O <=> L-Glutamate + NADH + H+ (R00707, EC 1.2.1.88). Catalysed by RHH-type transcriptional regulator, proline utilization regulon repressor / proline dehydrogenase / delta 1-pyrroline-5-carboxylate dehydrogenase: DEJ70_05555.
L-4-Hydroxyglutamate semialdehyde => L-erythro-4-Hydroxyglutamate. L-erythro-4-Hydroxyglutamate + NADH + H+ <=> L-4-Hydroxyglutamate semialdehyde + NAD+ + H2O (R05051, EC 1.2.1.88). Catalysed by RHH-type transcriptional regulator, proline utilization regulon repressor / proline dehydrogenase / delta 1-pyrroline-5-carboxylate dehydrogenase: DEJ70_05555.
L-erythro-4-Hydroxyglutamate => (4R)-4-Hydroxy-2-oxoglutarate. L-erythro-4-Hydroxyglutamate + 2-Oxoglutarate <=> (4R)-4-Hydroxy-2-oxoglutarate + L-Glutamate (R05052, EC 2.6.1.1). Catalysed by aspartate aminotransferase: DEJ70_00010.
L-1-Pyrroline-3-hydroxy-5-carboxylate => L-erythro-4-Hydroxyglutamate. L-1-Pyrroline-3-hydroxy-5-carboxylate + NAD+ + 2 H2O <=> L-erythro-4-Hydroxyglutamate + NADH + H+ (R04444, EC 1.2.1.88). Catalysed by RHH-type transcriptional regulator, proline utilization regulon repressor / proline dehydrogenase / delta 1-pyrroline-5-carboxylate dehydrogenase: DEJ70_05555.
L-1-Pyrroline-3-hydroxy-5-carboxylate => L-erythro-4-Hydroxyglutamate. L-1-Pyrroline-3-hydroxy-5-carboxylate + NADP+ + 2 H2O <=> L-erythro-4-Hydroxyglutamate + NADPH + H+ (R04445, EC 1.2.1.88). Catalysed by RHH-type transcriptional regulator, proline utilization regulon repressor / proline dehydrogenase / delta 1-pyrroline-5-carboxylate dehydrogenase: DEJ70_05555.

Modules complete in this genome
Proline degradation, proline => glutamate (M00970)
